Pathway: Prodigiosin biosynthesis - Achromobacter ruhlandii SCCH3:ACH 33-1365
KEGG pathway aruh00333
Organism: Achromobacter ruhlandii SCCH3:ACH 33-1365
The steps and any description are KEGG's general ones. This genome's genes are matched to them by orthology.
Only part of this genome's gene assignments is listed here.
Class: Metabolism > Biosynthesis of other secondary metabolites

## Reactions
- Malonyl-CoA => Dodecanoyl-[acyl-carrier protein]. Malonyl-CoA + Acetyl-CoA <=> Dodecanoyl-[acyl-carrier protein] (R11671). Catalysed by enoyl-[acyl-carrier protein] reductase I: fabI1 (AruCF_0552), fabI2 (AruCF_3966).
